# Riboflavin metabolism - Dehalogenimonas formicexedens
KEGG pathway dfo00740
Organism: Dehalogenimonas formicexedens (Prokaryotes > Bacteria > Chloroflexota > Dehalogenimonas)
Derived from the reference map by orthology, which does not show that the pathway is active here.
Class: Metabolism > Metabolism of cofactors and vitamins

Riboflavin biosynthesis, plants and bacteria, GTP => riboflavin/FMN/FAD (module M00125, partly present)
(1) GTP => 2,5-Diamino-6-(5-phospho-D-ribosylamino)pyrimidin-4(3H)-one. GTP + 4 H2O <=> Formate + 2,5-Diamino-6-(5-phospho-D-ribosylamino)pyrimidin-4(3H)-one + 2 Orthophosphate (R00425, EC 3.5.4.25). Catalysed by 3,4-dihydroxy 2-butanone 4-phosphate synthase / GTP cyclohydrolase II: ribBA (Dform_01241), ribBA (Dform_02005).
(2) 2,5-Diamino-6-(5-phospho-D-ribosylamino)pyrimidin-4(3H)-one => 5-Amino-6-(5'-phosphoribosylamino)uracil. 2,5-Diamino-6-(5-phospho-D-ribosylamino)pyrimidin-4(3H)-one + H2O <=> 5-Amino-6-(5'-phosphoribosylamino)uracil + Ammonia (R03459, EC 3.5.4.26). Catalysed by diaminohydroxyphosphoribosylaminopyrimidine deaminase / 5-amino-6-(5-phosphoribosylamino)uracil reductase: ribD (Dform_01243).
(3) 5-Amino-6-(5'-phosphoribosylamino)uracil => 5-Amino-6-(5'-phospho-D-ribitylamino)uracil. 5-Amino-6-(5'-phospho-D-ribitylamino)uracil + NADP+ <=> 5-Amino-6-(5'-phosphoribosylamino)uracil + NADPH + H+ (R03458, EC 1.1.1.193). Catalysed by diaminohydroxyphosphoribosylaminopyrimidine deaminase / 5-amino-6-(5-phosphoribosylamino)uracil reductase: ribD.
(4) 5-Amino-6-(5'-phospho-D-ribitylamino)uracil => 5-Amino-6-(1-D-ribitylamino)uracil. Reaction R07280. No gene is listed for this step.
(5) New starting compound: D-Ribulose 5-phosphate => L-3,4-Dihydroxybutan-2-one 4-phosphate. D-Ribulose 5-phosphate <=> L-3,4-Dihydroxybutan-2-one 4-phosphate + Formate (R07281, EC 4.1.99.12). Catalysed by 3,4-dihydroxy 2-butanone 4-phosphate synthase / GTP cyclohydrolase II: ribBA.
(6) 5-Amino-6-(1-D-ribitylamino)uracil + L-3,4-Dihydroxybutan-2-one 4-phosphate => 6,7-Dimethyl-8-(D-ribityl)lumazine. 5-Amino-6-(1-D-ribitylamino)uracil + L-3,4-Dihydroxybutan-2-one 4-phosphate <=> 6,7-Dimethyl-8-(D-ribityl)lumazine + 2 H2O + Orthophosphate (R04457, EC 2.5.1.78). Catalysed by 6,7-dimethyl-8-ribityllumazine synthase: ribH (Dform_01240).
(7) 6,7-Dimethyl-8-(D-ribityl)lumazine => Riboflavin. 2 6,7-Dimethyl-8-(D-ribityl)lumazine <=> Riboflavin + 5-Amino-6-(1-D-ribitylamino)uracil (R00066, EC 2.5.1.9). Catalysed by riboflavin synthase: ribE (Dform_01242).
(8) Riboflavin => FMN. ATP + Riboflavin <=> ADP + FMN (R00549, EC 2.7.1.26). Catalysed by riboflavin kinase / FMN adenylyltransferase: ribF (Dform_00955).
(9) FMN => FAD. ATP + FMN <=> Diphosphate + FAD (R00161, EC 2.7.7.2). Catalysed by riboflavin kinase / FMN adenylyltransferase: ribF.

Further reactions
  2,5-Diamino-6-(5-phospho-D-ribosylamino)pyrimidin-4(3H)-one => 2,5-Diamino-6-(5-phospho-D-ribitylamino)pyrimidin-4(3H)-one. 2,5-Diamino-6-(5-phospho-D-ribosylamino)pyrimidin-4(3H)-one + NADH + H+ <=> 2,5-Diamino-6-(5-phospho-D-ribitylamino)pyrimidin-4(3H)-one + NAD+ (R09375, EC 1.1.1.302). Catalysed by 2,5-diamino-6-(ribosylamino)-4(3H)-pyrimidinone 5'-phosphate reductase: arfC (Dform_01517).
  2,5-Diamino-6-(5-phospho-D-ribosylamino)pyrimidin-4(3H)-one => 2,5-Diamino-6-(5-phospho-D-ribitylamino)pyrimidin-4(3H)-one. 2,5-Diamino-6-(5-phospho-D-ribosylamino)pyrimidin-4(3H)-one + NADPH + H+ <=> 2,5-Diamino-6-(5-phospho-D-ribitylamino)pyrimidin-4(3H)-one + NADP+ (R09376, EC 1.1.1.302). Catalysed by 2,5-diamino-6-(ribosylamino)-4(3H)-pyrimidinone 5'-phosphate reductase: arfC.
  Dimethylallyl diphosphate => Dimethylallyl phosphate. Dimethylallyl diphosphate + H2O <=> Dimethylallyl phosphate + Orthophosphate (R12896, EC 3.6.1.-). Catalysed by ADP-ribose diphosphatase: nudF (Dform_01247).
